A KEGG organism pathway
Organism: Glarea lozoyensis (Eukaryotes > Fungi > Ascomycetes > Leotiomycetes)
Projected from a reference pathway through KEGG orthologs, so not all of it need apply to this organism.

## Reaction sequence 1
Step 1: UDP => dUDP. dUDP + Thioredoxin disulfide + H2O <=> Thioredoxin + UDP (R02018, EC 1.17.4.1). Catalysed by ribonucleoside-diphosphate reductase subunit M1: GLAREA_08727; ribonucleoside-diphosphate reductase subunit M2: GLAREA_06742.
Step 2: dUDP <=> dUTP. ATP + dUDP <=> ADP + dUTP (R02331, EC 2.7.4.6). Catalysed by nucleoside-diphosphate kinase: GLAREA_06526.
Step 3: dUTP => dUMP. dUTP + H2O <=> dUMP + Diphosphate (R02100, EC 3.6.1.23). Catalysed by dUTP diphosphatase: GLAREA_00334.
Step 4: dUMP => dTMP. dUMP + 5,10-Methylenetetrahydrofolate <=> Dihydrofolate + dTMP (R02101, EC 2.1.1.45). Catalysed by thymidylate synthase: GLAREA_02533.
Step 5: dTMP => dTDP. ATP + dTMP <=> ADP + dTDP (R02094, EC 2.7.4.9). Catalysed by dTMP kinase: GLAREA_04705.
Step 6: dTDP <=> dTTP. ATP + dTDP <=> ADP + dTTP (R02093, EC 2.7.4.6). Catalysed by nucleoside-diphosphate kinase: GLAREA_06526.

## Reaction sequence 2
Step 1: UMP <=> UDP. ATP + UMP <=> ADP + UDP (R00158, EC 2.7.4.14). Catalysed by UMP-CMP kinase: GLAREA_00413.
Step 2: UDP <=> UTP. ATP + UDP <=> ADP + UTP (R00156, EC 2.7.4.6). Catalysed by nucleoside-diphosphate kinase: GLAREA_06526.
Step 3: UTP => CTP. ATP + UTP + Ammonia <=> ADP + Orthophosphate + CTP (R00571, EC 6.3.4.2). Catalysed by CTP synthase: GLAREA_01757, GLAREA_04797. Alternatively: ATP + UTP + L-Glutamine + H2O <=> ADP + Orthophosphate + CTP + L-Glutamate (R00573, EC 6.3.4.2). Catalysed by CTP synthase: GLAREA_01757, GLAREA_04797.
Step 4: CTP <=> CDP. ATP + CDP <=> ADP + CTP (R00570, EC 2.7.4.6). Catalysed by nucleoside-diphosphate kinase: GLAREA_06526.

## Reaction sequence 3
Step 1: ADP => dADP. dADP + Thioredoxin disulfide + H2O <=> Thioredoxin + ADP (R02017, EC 1.17.4.1). Catalysed by ribonucleoside-diphosphate reductase subunit M1: GLAREA_08727; ribonucleoside-diphosphate reductase subunit M2: GLAREA_06742.
Step 2: dADP => dATP. ATP + dADP <=> ADP + dATP (R01137, EC 2.7.4.6). Catalysed by nucleoside-diphosphate kinase: GLAREA_06526.
Step 3: New starting compound: GDP => dGDP. dGDP + Thioredoxin disulfide + H2O <=> GDP + Thioredoxin (R02019, EC 1.17.4.1). Catalysed by ribonucleoside-diphosphate reductase subunit M1: GLAREA_08727; ribonucleoside-diphosphate reductase subunit M2: GLAREA_06742.
Step 4: dGDP => dGTP. ATP + dGDP <=> ADP + dGTP (R01857, EC 2.7.4.6). Catalysed by nucleoside-diphosphate kinase: GLAREA_06526.
Step 5: New starting compound: CDP => dCDP. dCDP + Thioredoxin disulfide + H2O <=> Thioredoxin + CDP (R02024, EC 1.17.4.1). Catalysed by ribonucleoside-diphosphate reductase subunit M1: GLAREA_08727; ribonucleoside-diphosphate reductase subunit M2: GLAREA_06742.
Step 6: dCDP <=> dCTP. ATP + dCDP <=> ADP + dCTP (R02326, EC 2.7.4.6). Catalysed by nucleoside-diphosphate kinase: GLAREA_06526.
Step 7: New starting compound: UDP => dUDP. Reaction R02018 (GLAREA_08727, GLAREA_06742), as in step 1 of reaction sequence 1.
Step 8: dUDP <=> dUTP. Reaction R02331 (GLAREA_06526), as in step 2 of reaction sequence 1.

## Reaction sequence 4
Step 1: L-Glutamine => Carbamoyl phosphate. 2 ATP + L-Glutamine + HCO3- + H2O <=> 2 ADP + Orthophosphate + L-Glutamate + Carbamoyl phosphate (R00575, EC 6.3.5.5). Catalysed by carbamoyl-phosphate synthase large subunit: GLAREA_00382, GLAREA_00383; carbamoyl-phosphate synthase small subunit: GLAREA_08088; carbamoyl-phosphate synthase / aspartate carbamoyltransferase: GLAREA_10907.
Step 2: Carbamoyl phosphate => N-Carbamoyl-L-aspartate. Carbamoyl phosphate + L-Aspartate <=> Orthophosphate + N-Carbamoyl-L-aspartate (R01397, EC 2.1.3.2). Catalysed by carbamoyl-phosphate synthase / aspartate carbamoyltransferase: GLAREA_10907.
Step 3: N-Carbamoyl-L-aspartate <=> (S)-Dihydroorotate. (S)-Dihydroorotate + H2O <=> N-Carbamoyl-L-aspartate (R01993, EC 3.5.2.3). Catalysed by dihydroorotase: GLAREA_07206.
Step 4: (S)-Dihydroorotate <=> Orotate. (S)-Dihydroorotate + Fumarate <=> Orotate + Succinate (R01867, EC 1.3.98.1). Catalysed by dihydroorotate dehydrogenase (fumarate): GLAREA_12815. Alternatively: (S)-Dihydroorotate + Quinone <=> Orotate + Hydroquinone (R01868, EC 1.3.5.2). Catalysed by dihydroorotate dehydrogenase: GLAREA_12553.
Step 5: Orotate + 5-Phospho-alpha-D-ribose 1-diphosphate <=> Orotidine 5'-phosphate. Orotidine 5'-phosphate + Diphosphate <=> Orotate + 5-Phospho-alpha-D-ribose 1-diphosphate (R01870, EC 2.4.2.10). Catalysed by orotate phosphoribosyltransferase: GLAREA_12645; uridine monophosphate synthetase: GLAREA_05940, GLAREA_10255.
Step 6: Orotidine 5'-phosphate => UMP. Orotidine 5'-phosphate <=> UMP + CO2 (R00965, EC 4.1.1.23). Catalysed by uridine monophosphate synthetase: GLAREA_05940, GLAREA_10255.

## Further reactions
- 5,6-Dihydrouracil <=> 3-Ureidopropionate. 5,6-Dihydrouracil + H2O <=> 3-Ureidopropionate (R02269, EC 3.5.2.2). Catalysed by dihydropyrimidinase: GLAREA_06552, GLAREA_08802.
- (R)-5,6-Dihydrothymine <=> (R)-3-Ureidoisobutyrate. (R)-5,6-Dihydrothymine + H2O <=> (R)-3-Ureidoisobutyrate (R03055, EC 3.5.2.2). Catalysed by dihydropyrimidinase: GLAREA_06552, GLAREA_08802.
- 3-Oxopropanoate => 3-Hydroxypropanoate. 3-Hydroxypropanoate + NADP+ <=> 3-Oxopropanoate + NADPH + H+ (R09289, EC 1.1.1.-). Catalysed by 3-hydroxy acid dehydrogenase / malonic semialdehyde reductase: GLAREA_10609.
- Uracil => UMP. UMP + Diphosphate <=> Uracil + 5-Phospho-alpha-D-ribose 1-diphosphate (R00966, EC 2.4.2.9). Catalysed by uracil phosphoribosyltransferase: GLAREA_00717, GLAREA_07056.
- UMP => Uridine. UMP + H2O <=> Uridine + Orthophosphate (R00963, EC 3.1.3.5). Catalysed by 5'/3'-nucleotidase: GLAREA_00477.
- Uridine => UMP. ATP + Uridine <=> ADP + UMP (R00964, EC 2.7.1.48). Catalysed by uridine kinase: GLAREA_10541.
- Uracil <=> Pseudouridine 5'-phosphate. Uracil + D-Ribose 5-phosphate <=> Pseudouridine 5'-phosphate + H2O (R01055, EC 4.2.1.70). Catalysed by pseudouridylate synthase / pseudouridine kinase: GLAREA_02136.
- Uridine => UMP. UTP + Uridine <=> UDP + UMP (R00967). Catalysed by uridine kinase: GLAREA_10541.
- Uridine => UMP. GTP + Uridine <=> GDP + UMP (R00968, EC 2.7.1.48). Catalysed by uridine kinase: GLAREA_10541.
- Uridine => UMP. ITP + Uridine <=> IDP + UMP (R00970). Catalysed by uridine kinase: GLAREA_10541.
- Uridine => Uracil. Uridine + H2O <=> Uracil + D-Ribose (R01080, EC 3.2.2.3). Catalysed by uridine nucleosidase: GLAREA_02099, GLAREA_06553.
- Uridine => UMP. dGTP + Uridine <=> dGDP + UMP (R01880). Catalysed by uridine kinase: GLAREA_10541.
- Uridine => UMP. dTTP + Uridine <=> dTDP + UMP (R02097). Catalysed by uridine kinase: GLAREA_10541.
- Uridine => UMP. dCTP + Uridine <=> dCDP + UMP (R02327). Catalysed by uridine kinase: GLAREA_10541.
- Uridine => UMP. dUTP + Uridine <=> dUDP + UMP (R02332). Catalysed by uridine kinase: GLAREA_10541.
- UDP => UMP. UDP + H2O <=> UMP + Orthophosphate (R00155, EC 3.6.1.5). Catalysed by Golgi apyrase: GLAREA_10643.
- dUMP => dUDP. ATP + dUMP <=> ADP + dUDP (R02098, EC 2.7.4.9). Catalysed by dTMP kinase: GLAREA_04705.
- dUMP => Deoxyuridine. dUMP + H2O <=> Deoxyuridine + Orthophosphate (R02102, EC 3.1.3.5, 3.1.3.89). Catalysed by 5'/3'-nucleotidase: GLAREA_00477; 5'-deoxynucleotidase: GLAREA_12566.
- dTMP => Thymidine. dTMP + H2O <=> Thymidine + Orthophosphate (R01569, EC 3.1.3.5, 3.1.3.89). Catalysed by 5'/3'-nucleotidase: GLAREA_00477; 5'-deoxynucleotidase: GLAREA_12566.
- dTDP => dTMP. dTDP + H2O <=> dTMP + Orthophosphate (R02092, EC 3.6.1.5). Catalysed by Golgi apyrase: GLAREA_10643.
- dTTP => dTDP. dTTP + H2O <=> dTDP + Orthophosphate (R02095, EC 3.6.1.5). Catalysed by Golgi apyrase: GLAREA_10643.
- dTTP => dTMP. dTTP + H2O <=> dTMP + Diphosphate (R11323, EC 3.6.1.-). Catalysed by nucleoside triphosphate pyrophosphatase: GLAREA_00526.
- UTP => UDP. UTP + H2O <=> UDP + Orthophosphate (R00159, EC 3.6.1.5). Catalysed by Golgi apyrase: GLAREA_10643.
- UTP => UMP. UTP + H2O <=> UMP + Diphosphate (R00662, EC 3.6.1.-). Catalysed by nucleoside triphosphate pyrophosphatase: GLAREA_00526.
- CTP => CMP. CTP + H2O <=> CMP + Diphosphate (R00515, EC 3.6.1.-). Catalysed by nucleoside triphosphate pyrophosphatase: GLAREA_00526.
- Cytosine => Uracil. Cytosine + H2O <=> Uracil + Ammonia (R00974, EC 3.5.4.1). Catalysed by cytosine/creatinine deaminase: GLAREA_00747.
- Cytidine => CMP. ATP + Cytidine <=> ADP + CMP (R00513, EC 2.7.1.48). Catalysed by uridine kinase: GLAREA_10541.
- CMP => Cytidine. CMP + H2O <=> Cytidine + Orthophosphate (R00511, EC 3.1.3.5). Catalysed by 5'/3'-nucleotidase: GLAREA_00477.
- Cytidine => CMP. UTP + Cytidine <=> UDP + CMP (R00516). Catalysed by uridine kinase: GLAREA_10541.
- CMP <=> CDP. ATP + CMP <=> ADP + CDP (R00512, EC 2.7.4.14). Catalysed by UMP-CMP kinase: GLAREA_00413.
- CDP => CMP. CDP + H2O <=> CMP + Orthophosphate (R00514, EC 3.6.1.5). Catalysed by Golgi apyrase: GLAREA_10643.
- dCMP => dUMP. dCMP + H2O <=> dUMP + Ammonia (R01663, EC 3.5.4.12). Catalysed by dCMP deaminase: GLAREA_11032.
- dCMP => Deoxycytidine. dCMP + H2O <=> Deoxycytidine + Orthophosphate (R01664, EC 3.1.3.5, 3.1.3.89). Catalysed by 5'/3'-nucleotidase: GLAREA_00477; 5'-deoxynucleotidase: GLAREA_12566.
- dCMP <=> dCDP. ATP + dCMP <=> ADP + dCDP (R01665, EC 2.7.4.14). Catalysed by UMP-CMP kinase: GLAREA_00413.
- 2'-Deoxy-5-hydroxymethylcytidine-5'-diphosphate => 2'-Deoxy-5-hydroxymethylcytidine-5'-triphosphate. 2'-Deoxy-5-hydroxymethylcytidine-5'-diphosphate + ATP <=> 2'-Deoxy-5-hydroxymethylcytidine-5'-triphosphate + ADP (R00139, EC 2.7.4.6). Catalysed by nucleoside-diphosphate kinase: GLAREA_06526.
- Deoxycytidine => Deoxyuridine. Deoxycytidine + H2O <=> Deoxyuridine + Ammonia (R02485, EC 3.5.4.5). Catalysed by cytidine deaminase: GLAREA_03025.
- Cytidine => CMP. GTP + Cytidine <=> GDP + CMP (R00517, EC 2.7.1.48). Catalysed by uridine kinase: GLAREA_10541.
- Cytidine => CMP. dATP + Cytidine <=> dADP + CMP (R01548). Catalysed by uridine kinase: GLAREA_10541.
- Cytidine => Uridine. Cytidine + H2O <=> Uridine + Ammonia (R01878, EC 3.5.4.5). Catalysed by cytidine deaminase: GLAREA_03025.
- Cytidine => CMP. dGTP + Cytidine <=> dGDP + CMP (R02091). Catalysed by uridine kinase: GLAREA_10541.
- Cytidine => CMP. dCTP + Cytidine <=> dCDP + CMP (R02371). Catalysed by uridine kinase: GLAREA_10541.
- Cytidine => CMP. dUTP + Cytidine <=> dUDP + CMP (R02372). Catalysed by uridine kinase: GLAREA_10541.
- CTP => CDP. CTP + H2O <=> CDP + Orthophosphate (R00569, EC 3.6.1.5). Catalysed by Golgi apyrase: GLAREA_10643.
- 5-Methylcytosine => Thymine. 5-Methylcytosine + H2O <=> Thymine + Ammonia (R01411, EC 3.5.4.1). Catalysed by cytosine/creatinine deaminase: GLAREA_00747.
- Pseudouridine => Pseudouridine 5'-phosphate. ATP + Pseudouridine <=> ADP + Pseudouridine 5'-phosphate (R03315, EC 2.7.1.83). Catalysed by pseudouridylate synthase / pseudouridine kinase: GLAREA_02136.
- 3'-UMP => Uridine. 3'-UMP + H2O <=> Uridine + Orthophosphate (R01877, EC 3.1.3.6). Catalysed by 5'/3'-nucleotidase: GLAREA_00477.
- 3'-CMP => Cytidine. 3'-CMP + H2O <=> Cytidine + Orthophosphate (R02370, EC 3.1.3.6). Catalysed by 5'/3'-nucleotidase: GLAREA_00477.

## Compounds on the reference map, across all species
UDP; DNA; RNA; CMP; CTP; L-Glutamine; UTP; Urea; beta-Alanine; UMP; Uracil; CDP; 5-Phospho-alpha-D-ribose 1-diphosphate; Carbamoyl phosphate; Thymine; Thymidine; 3-Oxopropanoate; dCMP; Orotate; Uridine; (S)-Dihydroorotate; dTDP; dTMP; dUMP; Cytosine; Malonate; 5,6-Dihydrouracil; N-Carbamoyl-L-aspartate; dCTP; dTTP; dUTP; Cytidine; Deoxyuridine; 2-Deoxy-D-ribose 1-phosphate; dCDP; Barbiturate; Deoxycytidine; 3-Hydroxypropanoate; Orotidine 5'-phosphate; Pseudouridine 5'-phosphate; (R)-3-Amino-2-methylpropanoate; dUDP; 3'-UMP; Carbamate; Pseudouridine; Methylmalonate; 2',3'-Cyclic CMP; 2',3'-Cyclic UMP; 5-Methylcytosine; 3-Ureidopropionate; 5-Hydroxymethyldeoxycytidylate; 5-Methylbarbiturate; 3'-CMP; P1,P4-Bis(5'-uridyl) tetraphosphate; 2'-Deoxy-5-hydroxymethylcytidine-5'-diphosphate; 2'-Deoxy-5-hydroxymethylcytidine-5'-triphosphate; 3-Oxo-3-ureidopropanoate; (Z)-3-Ureidoacrylate peracid; (Z)-3-Peroxyaminoacrylate; Aminoacrylate; Ureidoacrylate; 3-Oxo-3-ureidoisobutyrate; (R)-5,6-Dihydrothymine; (R)-3-Ureidoisobutyrate

Name of this pathway: Pyrimidine metabolism - Glarea lozoyensis
KEGG pathway glz00240
Class: Metabolism > Nucleotide metabolism

## Modules complete in this genome
- Pyrimidine ribonucleotide biosynthesis, UMP => UDP/UTP,CDP/CTP (M00052)
- Deoxyribonucleotide biosynthesis, ADP/GDP/CDP/UDP => dATP/dGTP/dCTP/dUTP (M00053)
- Pyrimidine deoxyribonucleotide biosynthesis, UDP => dTTP (M00938)

## Related pathways
- Pentose phosphate pathway; Arginine biosynthesis; Alanine, aspartate and glutamate metabolism; Valine, leucine and isoleucine degradation; beta-Alanine metabolism
